A KEGG organism pathway
Organism: Glossina fuscipes (tsetse fly) (Eukaryotes > Animals > Insects > Diptera)
Projected from a reference pathway through KEGG orthologs, so not all of it need apply to this organism.

## Reactions
* Lactosylceramide => Globotriaosylceramide. UDP-D-galactose + Lactosylceramide <=> UDP + Globotriaosylceramide (R05960, EC 2.4.1.228). Catalysed by lactosylceramide 4-alpha-galactosyltransferase: 119638224, 119642176, 119642300.
* Globoside => Globotriaosylceramide. H2O + Globoside <=> N-Acetyl-D-galactosamine + Globotriaosylceramide (R05963, EC 3.2.1.52). Catalysed by hexosaminidase: Hexo2 (119637683), Hexo1 (119637739), 119638226, 119639963.
* Forssman antigen => Globoside. H2O + Forssman antigen <=> N-Acetyl-D-galactosamine + Globoside (R05966, EC 3.2.1.49). Catalysed by alpha-N-acetylgalactosaminidase: 119633318, 119641636.
* Globoside => IV4-alpha-Gal-Gb4Cer. UDP-D-galactose + Globoside <=> UDP + IV4-alpha-Gal-Gb4Cer (R11376, EC 2.4.1.228). Catalysed by lactosylceramide 4-alpha-galactosyltransferase: 119638224, 119642176, 119642300.
* NORint => NOR2 antigen. UDP-D-galactose + NORint <=> UDP + NOR2 antigen (R11377, EC 2.4.1.228). Catalysed by lactosylceramide 4-alpha-galactosyltransferase: 119638224, 119642176, 119642300.

The pathway described above: Glycosphingolipid biosynthesis - globo and isoglobo series - Glossina fuscipes (tsetse fly)
KEGG pathway gfs00603
Class: Metabolism > Glycan biosynthesis and metabolism
